Organism: Sutterella wadsworthensis HGA0223. Proteins placed by automatic annotation (unreviewed entries).

Member: UDP-glucose 4-epimerase (EC 5.1.3.2). Genes: HMPREF1476_02170 (S3B8Q2)
  UDP-alpha-D-glucose = UDP-alpha-D-galactose [RHEA:22168]

Pathway: galactose metabolism (carbohydrate metabolism) in Sutterella wadsworthensis HGA0223.
